A KEGG organism pathway
Organism: Acidipropionibacterium acidipropionici ATCC 4875 (Prokaryotes > Bacteria > Actinomycetota > Acidipropionibacterium)
The steps and any description are KEGG's general ones. This genome's genes are matched to them by orthology.

## Reactions
  L-Asparagine => L-Aspartate. L-Asparagine + H2O <=> L-Aspartate + Ammonia (R00485, EC 3.5.1.1). Catalysed by L-asparaginase: ansA (PACID_27230).
  Dhurrin => (S)-4-Hydroxymandelonitrile. Dhurrin + H2O <=> (S)-4-Hydroxymandelonitrile + beta-D-Glucose (R10035, EC 3.2.1.21). Catalysed by beta-glucosidase: PACID_01920, PACID_19970, PACID_31860; beta-glucosidase: PACID_18180.
  Glycine <=> L-Serine. 5,10-Methylenetetrahydrofolate + Glycine + H2O <=> Tetrahydrofolate + L-Serine (R00945, EC 2.1.2.1). Catalysed by glycine hydroxymethyltransferase: glyA (PACID_08340).
  Prunasin => Mandelonitrile. Prunasin + H2O <=> Mandelonitrile + D-Glucose (R02558, EC 3.2.1.21). Catalysed by beta-glucosidase: PACID_01920, PACID_19970, PACID_31860; beta-glucosidase: PACID_18180.
  Amygdalin => Prunasin. Prunasin + D-Glucose <=> Amygdalin + H2O (R02985, EC 3.2.1.21). Catalysed by beta-glucosidase: PACID_01920, PACID_19970, PACID_31860; beta-glucosidase: PACID_18180.
  Lotaustralin => (2R)-2-Hydroxy-2-methylbutanenitrile. Lotaustralin + H2O <=> (2R)-2-Hydroxy-2-methylbutanenitrile + beta-D-Glucose (R10039, EC 3.2.1.21). Catalysed by beta-glucosidase: PACID_01920, PACID_19970, PACID_31860; beta-glucosidase: PACID_18180.
  Linamarin => Acetone cyanohydrin. Linamarin + H2O <=> Acetone cyanohydrin + beta-D-Glucose (R10040, EC 3.2.1.21). Catalysed by beta-glucosidase: PACID_01920, PACID_19970, PACID_31860; beta-glucosidase: PACID_18180.

Name of this pathway: Cyanoamino acid metabolism - Acidipropionibacterium acidipropionici ATCC 4875
KEGG pathway pbo00460
Class: Metabolism > Metabolism of other amino acids
